Organism: Pedobacter africanus. Proteins placed by automatic annotation (unreviewed entries).

Other members. Genes: SAMN04488524_3429 (A0A1W2CYN9)

Pathway: dimethylallyl diphosphate biosynthesis (isoprenoid biosynthesis) in Pedobacter africanus.
